Protein ubiquitination in Entamoeba dispar SAW760

Class: Protein modification. Proteins placed by automatic annotation (unreviewed entries).

Other members. Genes: EDI_234550 (B0E5H7), EDI_344970 (B0E5K7), EDI_007950 (B0E691), EDI_060380 (B0E731), EDI_325810 (B0E7Q8), EDI_338280 (B0EA88), EDI_317110 (B0EB37), EDI_014790 (B0EBL0), EDI_095520 (B0EBZ3), EDI_072700 (B0EC16), EDI_071750 (B0EC75), EDI_159050 (B0ECC9), EDI_163110 (B0ECR2), EDI_278270 (B0ECW4), EDI_141050 (B0EDW8), EDI_059960 (B0EFY1), EDI_076680 (B0EG17), EDI_018360 (B0EGI8), EDI_124540 (B0EI08), EDI_156820 (B0EIR9), EDI_165630 (B0EJH9), EDI_264400 (B0ELF5), EDI_228910 (B0ELT0), EDI_070750 (B0EMB5), EDI_187290 (B0ENC4), EDI_219540 (B0EQ92), EDI_351300 (B0ER92), EDI_082470 (B0ERM1), EDI_335130 (B0ESZ4), EDI_128250 (B0EU70), EDI_045110 (B0EUZ9)
